3',5'-cyclic di-GMP biosynthesis in Citrobacter arsenatis

Class: Purine metabolism. Proteins placed by automatic annotation (unreviewed entries).

Member: diguanylate cyclase (EC 2.7.7.65). Genes: E1B03_06335 (A0A4P6WKG0)
  2 GTP = 3',3'-c-di-GMP + 2 diphosphate [RHEA:24898]
